Pentose phosphate pathway in Bhargavaea cecembensis DSE10
Subsystem of EMBL GEMs Bhargavaea cecembensis DSE10, a genome-scale metabolic model of Bhargavaea cecembensis DSE10. It holds 7 reactions and 6 genes.
The model file names no subsystems; reactions are grouped by the subsystem or pathway that their identifiers have in BiGG, VMH, KEGG or MetaCyc, so a group may be only a fragment of its pathway.

1. 6-phosphogluconate dehydratase, EC 4.2.1.12
   6-Phospho-D-gluconate → 2-Dehydro-3-deoxy-D-gluconate 6-phosphate + H2O  (cytosol)

2. 2-dehydro-3-deoxy-phosphogluconate aldolase, EC 4.1.2.55
   2-Dehydro-3-deoxy-D-gluconate 6-phosphate → Glyceraldehyde 3-phosphate + Pyruvate  (cytosol)
   Genes: WP_008298787.1

3. Transaldolase, EC 2.2.1.2
   Glyceraldehyde 3-phosphate + Sedoheptulose 7-phosphate ⇌ D-Erythrose 4-phosphate + D-Fructose 6-phosphate  (cytosol)
   Genes: WP_008296633.1

4. Transketolase, EC 2.2.1.1
   D-Erythrose 4-phosphate + D-Xylulose 5-phosphate ⇌ D-Fructose 6-phosphate + Glyceraldehyde 3-phosphate  (cytosol)
   Genes: WP_008297074.1

5. Transketolase, EC 2.2.1.1
   Alpha-D-Ribose 5-phosphate + D-Xylulose 5-phosphate ⇌ Glyceraldehyde 3-phosphate + Sedoheptulose 7-phosphate  (cytosol)
   Genes: WP_008297074.1

6. Ribose-5-phosphate isomerase, EC 5.3.1.6
   Alpha-D-Ribose 5-phosphate ⇌ D-Ribulose 5-phosphate  (cytosol)
   Genes: WP_008296647.1 or WP_008298145.1

7. Ribulose 5-phosphate 3-epimerase, EC 5.1.3.1
   D-Ribulose 5-phosphate ⇌ D-Xylulose 5-phosphate  (cytosol)
   Genes: WP_008297264.1